Human T-cell leukemia virus 1 infection - Molossus molossus (Pallas's mastiff bat)
KEGG pathway mmf05166
Organism: Molossus molossus (Pallas's mastiff bat) (Eukaryotes > Animals > Mammals > Chiroptera)
Projected from a reference pathway through KEGG orthologs, so not all of it need apply to this organism.
Class: Human Diseases > Infectious disease: viral

Human T-cell leukemia virus type 1 (HTLV-1) is a pathogenic retrovirus that is associated with adult T-cell leukemia/lymphoma (ATL). It is also strongly implicated in non-neoplastic chronic inflammatory diseases such as HTLV-1-associated myelopathy/tropical spastic paraparesis (HAM/TSP). Expression of Tax, a viral regulatory protein is critical to the pathogenesis. Tax is a transcriptional co-factor that interfere several signaling pathways related to anti-apoptosis or cell proliferation. The modulation of the signaling by Tax involve its binding to transcription factors like CREB/ATF, NF-kappa B, and SRF.

Interactions and regulation (reference wiring, genes placed by orthology):
MYC induces expression of CCND2.
ITGAL/ITGB2 binds ICAM1.
ICAM1 activates HRAS/KRAS/NRAS.
HRAS/KRAS/NRAS activates MAP2K1/MAP2K2.
MAP2K1/MAP2K2 activates MAPK1/MAPK3.
ICAM1 binds ITGAL/ITGB2.
CALR indirectly activates Calcium cation.
Calcium cation activates PPP3CB group (PPP3CB, PPP3CA, PPP3CC, PPP3R1).
PPP3CB group activates NFATC1 group (NFATC1, NFATC2, NFATC3, NFATC4) by dephosphorylation.
NFATC1 group induces expression of IL2.
CANX indirectly activates Calcium cation.
IL2RB/IL2RG activates JAK1/JAK3.
JAK1/JAK3 activates STAT5B/118633839 [STAT5A] by phosphorylation.
STAT5B/118633839 [STAT5A] induces expression of IL2.
B2M binds 118621148 [MHC1] group (118621148 [MHC1], 118621233 [MHC1], 118639188 [MHC1], 118639189 [MHC1]).
FDPS/118626915 [FDPS] indirectly activates HRAS/KRAS/NRAS.
118630258 [CDKN2B] inhibits the complex of CDK4 + CCND1/CCND2/CCND3.
The complex of CDK4 + CCND1/CCND2/CCND3 phosphorylates RB1.
RB1 dissociates from E2F1/E2F2/E2F3.
MAD1L1 activates the complex of BUB1B + MAD2L1 + BUB3.
MAD2L1 inhibits CDC20.
BUB1B inhibits JUN.
JUN induces expression of MMP7.
ANAPC1 group (ANAPC1, ANAPC2, CDC27, ANAPC4, ANAPC5, CDC16, ANAPC7, CDC23, ANAPC10, ANAPC11, CDC26, ANAPC13, ANAPC15, ANAPC16, 118638149 [APC15], 118625725 [APC16]) inhibits PTTG1 and CCNB2 by ubiquitination.
PTTG1 inhibits ESPL1.
ATM/ATR activates CHEK1/CHEK2 by phosphorylation.
CHEK1/CHEK2 activates TP53 by phosphorylation.
TP53 induces expression of CDKN1A.
CDKN1A inhibits the complex of CCNA2 group (CCNA2, CCNA1, CCNE2, CCNE1) + CDK2.
The complex of CCNA2 group + CDK2 phosphorylates RB1.
118629860 [CDKN2A] inhibits the complex of CDK4 + CCND1/CCND2/CCND3.
TNF activates TNFRSF1A.
TNFRSF1A indirectly activates MAP3K1 and MAP3K3.
MAP3K3 activates the complex of IKBKB + IKBKG + CHUK by phosphorylation.
The complex of IKBKB + IKBKG + CHUK phosphorylates NFKBIA.
NFKBIA dissociates from NFKB1/RELA.
NFKB1/RELA induces expression of IL2, IL2RA, IL15, IL15RA, IL6, CSF2, LTA, BCL2L1 and XIAP.
MAP3K1 activates MAP2K4 by phosphorylation.
MAP2K4 activates MAPK9/MAPK8/MAPK10 by phosphorylation.
MAPK9/MAPK8/MAPK10 activates JUN by phosphorylation.
IL1R1/IL1R2 indirectly activates MAP3K3.
118629905 [TRAV]/118619714 [TRBV] indirectly activates MAP3K3.
PIK3R2 group (PIK3R2, PIK3R1, PIK3CA, PIK3CD, PIK3CB, 118626685 [PIK3R1_2_3]) activates Phosphatidylinositol-3,4,5-trisphosphate.
Phosphatidylinositol-3,4,5-trisphosphate activates AKT1 group (AKT1, AKT2, AKT3, 118619617 [AKT]).
AKT1 group indirectly activates JUN and the complex of IKBKB + IKBKG + CHUK.
DLG1 activates PTEN.
PTEN inhibits Phosphatidylinositol-3,4,5-trisphosphate.
CD3D/CD3E/CD3G indirectly activates MAP3K3.
LTBR indirectly activates MAP3K14.
MAP3K14 activates CHUK by phosphorylation.
CHUK activates RELB/NFKB2.
RELB/NFKB2 induces expression of IL2, IL2RA, IL15, IL15RA, IL6, CSF2, LTA, BCL2L1 and XIAP.
CD40 indirectly activates MAP3K14.
TNFRSF13C indirectly activates MAP3K14.
IKBKG activates CHUK.
TGFB1/TGFB2/TGFB3 activates TGFBR1/TGFBR2.
TGFBR1/TGFBR2 activates SMAD2/SMAD3 by phosphorylation.
ADCY1 group (ADCY1, ADCY2, ADCY3, ADCY4, ADCY5, ADCY6, ADCY7, ADCY8, ADCY9) activates 3',5'-Cyclic AMP.
3',5'-Cyclic AMP activates PRKACA/PRKACB.
PRKACA/PRKACB activates CREB1 group (CREB1, CREB3L3, CREB3L2, CREB3L1, CREB3, CREB3L4, ATF2, ATF4, CREB5, ATF6B) by phosphorylation.
CREB1 group induces expression of CCND1.
NFYB/118631192 [NFYB] induces expression of 118616804 [MHC2] group (118616804 [MHC2], 118620843 [MHC2], 118620932 [MHC2], 118620976 [MHC2], 118620987 [MHC2], 118621079 [MHC2], 118621122 [MHC2], 118621193 [MHC2], 118621486 [MHC2], 118621915 [MHC2], 118622019 [MHC2]).
The complex of SRF + ELK4 group (ELK4, ELK1, SPI1, ETS1, ETS2) induces expression of FOS, EGR1, FOSL1 and EGR2.
TCF3 induces expression of POLB, LCK, BAX and CDKN2C.
MYC induces expression of TERT.

Genes:
118626915: LOW QUALITY PROTEIN: farnesyl pyrophosphate synthase-like [K00787; EC 2.5.1.1, 2.5.1.10]
FDPS (118637250): farnesyl pyrophosphate synthase isoform X1 [K00787; EC 2.5.1.1, 2.5.1.10]
PIK3CA (118617106): phosphatidylinositol 4,5-bisphosphate 3-kinase catalytic subunit alpha isoform isoform X1 [K00922; EC 2.7.1.153]
PIK3CD (118626944): phosphatidylinositol 4,5-bisphosphate 3-kinase catalytic subunit delta isoform isoform X1 [K00922; EC 2.7.1.153]
PIK3CB (118632927): phosphatidylinositol 4,5-bisphosphate 3-kinase catalytic subunit beta isoform isoform X1 [K00922; EC 2.7.1.153]
PTEN (118632142): phosphatidylinositol 3,4,5-trisphosphate 3-phosphatase and dual-specificity protein phosphatase PTEN isoform X1 [K01110; EC 3.1.3.16, 3.1.3.48, 3.1.3.67]
MMP7 (118628230): matrilysin [K01397; EC 3.4.24.23]
CDK4 (118624208): cyclin-dependent kinase 4 isoform X1 [K02089; EC 2.7.11.22]
BAX (118638701): apoptosis regulator BAX [K02159]
BUB3 (118632548): mitotic checkpoint protein BUB3 isoform X1 [K02180]
CDK2 (118624453): cyclin-dependent kinase 2 isoform X1 [K02206; EC 2.7.11.22]
CHEK1 (118639911): serine/threonine-protein kinase Chk1 [K02216; EC 2.7.11.1]
POLB (118622846): DNA polymerase beta [K02330; EC 2.7.7.7, 4.2.99.-]
ESPL1 (118624167): separin [K02365; EC 3.4.22.49]
MAD2L1 (118615835): mitotic spindle assembly checkpoint protein MAD2A [K02537]
NFKB1 (118624789): nuclear factor NF-kappa-B p105 subunit isoform X1 [K02580]
PIK3R2 (118616460): phosphatidylinositol 3-kinase regulatory subunit beta [K02649]
118626685: phosphatidylinositol 3-kinase regulatory subunit gamma isoform X1 [K02649]
PIK3R1 (118642883): phosphatidylinositol 3-kinase regulatory subunit alpha isoform X1 [K02649]
ETS1 (118639983): protein C-ets-1 isoform X1 [K02678]
HRAS (118643162): GTPase HRas isoform X1 [K02833]
TBP (118621152): TATA-box-binding protein [K03120]
TBPL1 (118621232): TATA box-binding protein-like 1 [K03120]
TBPL2 (118642602): TATA box-binding protein-like 2 [K03120]
TNF (118621647): tumor necrosis factor [K03156]
TNFRSF1A (118623904): tumor necrosis factor receptor superfamily member 1A [K03158]
LTBR (118624291): tumor necrosis factor receptor superfamily member 3 [K03159]
CD40 (118618725): tumor necrosis factor receptor superfamily member 5 isoform X1 [K03160]
ANAPC1 (118630618): anaphase-promoting complex subunit 1 isoform X1 [K03348]
ANAPC2 (118629440): anaphase-promoting complex subunit 2 [K03349]
CDC27 (118633961): cell division cycle protein 27 homolog isoform X1 [K03350]
ANAPC4 (118639369): anaphase-promoting complex subunit 4 [K03351]
ANAPC5 (118640200): LOW QUALITY PROTEIN: anaphase-promoting complex subunit 5 [K03352]
CDC16 (118622830): cell division cycle protein 16 homolog isoform X1 [K03353]
ANAPC7 (118640020): anaphase-promoting complex subunit 7 isoform X1 [K03354]
CDC23 (118615179): cell division cycle protein 23 homolog isoform X1 [K03355]
ANAPC10 (118615949): anaphase-promoting complex subunit 10 isoform X1 [K03357]
ANAPC11 (118634180): anaphase-promoting complex subunit 11 [K03358]
CDC26 (118629713): anaphase-promoting complex subunit CDC26 [K03359]
CDC20 (118626605): cell division cycle protein 20 homolog [K03363]
PRKACA (118615793): cAMP-dependent protein kinase catalytic subunit alpha [K04345; EC 2.7.11.11]
PRKACB (118626166): cAMP-dependent protein kinase catalytic subunit beta isoform X1 [K04345; EC 2.7.11.11]
PPP3CB (118632179): serine/threonine-protein phosphatase 2B catalytic subunit beta isoform isoform X1 [K04348; EC 3.1.3.16]
PPP3CA (118634685): serine/threonine-protein phosphatase 2B catalytic subunit alpha isoform isoform X1 [K04348; EC 3.1.3.16]
PPP3CC (118643595): serine/threonine-protein phosphatase 2B catalytic subunit gamma isoform isoform X1 [K04348; EC 3.1.3.16]
MAP2K1 (118628434): dual specificity mitogen-activated protein kinase kinase 1 [K04368; EC 2.7.12.2]
MAP2K2 (118615385): dual specificity mitogen-activated protein kinase kinase 2 [K04369; EC 2.7.12.2]
MAPK1 (118640210): mitogen-activated protein kinase 1 [K04371; EC 2.7.11.24]
MAPK3 (118642307): mitogen-activated protein kinase 3 isoform X1 [K04371; EC 2.7.11.24]
ATF4 (118623538): cyclic AMP-dependent transcription factor ATF-4 [K04374]
ELK1 (118636653): LOW QUALITY PROTEIN: ETS domain-containing protein Elk-1 [K04375]
ELK4 (118637109): ETS domain-containing protein Elk-4 isoform X1 [K04376]
MYC (118631560): myc proto-oncogene protein [K04377]
SRF (118621587): serum response factor [K04378]
FOS (118618599): proto-oncogene c-Fos [K04379]
IL1R1 (118631025): interleukin-1 receptor type 1 [K04386]
IL1R2 (118631028): interleukin-1 receptor type 2 [K04387]
TGFBR2 (118633307): TGF-beta receptor type-2 [K04388; EC 2.7.11.30]
MAP3K1 (118642468): mitogen-activated protein kinase kinase kinase 1 [K04416; EC 2.7.11.25]
MAP3K3 (118634916): mitogen-activated protein kinase kinase kinase 3 isoform X1 [K04421; EC 2.7.11.25]
MAP2K4 (118633861): dual specificity mitogen-activated protein kinase kinase 4 isoform X1 [K04430; EC 2.7.12.2]
MAPK9 (118615122): mitogen-activated protein kinase 9 isoform X1 [K04440; EC 2.7.11.24]
MAPK8 (118632456): mitogen-activated protein kinase 8 isoform X1 [K04440; EC 2.7.11.24]
MAPK10 (118642157): mitogen-activated protein kinase 10 isoform X1 [K04440; EC 2.7.11.24]
NFATC1 (118618649): nuclear factor of activated T-cells, cytoplasmic 1 isoform X1 [K04446]
JUN (118627223): transcription factor AP-1 [K04448]
ATF2 (118625175): cyclic AMP-dependent transcription factor ATF-2 isoform X1 [K04450]
TP53 (118634552): cellular tumor antigen p53 isoform X1 [K04451]
118619617: LOW QUALITY PROTEIN: RAC-alpha serine/threonine-protein kinase-like [K04456; EC 2.7.11.1]
AKT1 (118630299): RAC-alpha serine/threonine-protein kinase [K04456; EC 2.7.11.1]
AKT2 (118638405): RAC-beta serine/threonine-protein kinase isoform X1 [K04456; EC 2.7.11.1]
AKT3 (118640620): RAC-gamma serine/threonine-protein kinase isoform X1 [K04456; EC 2.7.11.1]
MAP3K14 (118634183): mitogen-activated protein kinase kinase kinase 14 [K04466; EC 2.7.11.25]
CHUK (118632312): inhibitor of nuclear factor kappa-B kinase subunit alpha isoform X1 [K04467; EC 2.7.11.10]
NFKB2 (118632005): nuclear factor NF-kappa-B p100 subunit isoform X1 [K04469]
EP300 (118624243): histone acetyltransferase p300 isoform X1 [K04498; EC 2.3.1.48]
CREBBP (118641604): CREB-binding protein isoform X1 [K04498; EC 2.3.1.48]
SMAD2 (118618734): mothers against decapentaplegic homolog 2 isoform X1 [K04500]
SMAD4 (118618177): mothers against decapentaplegic homolog 4 isoform X1 [K04501]
FOSL1 (118627953): fos-related antigen 1 [K04502]
CCND1 (118628257): G1/S-specific cyclin-D1 [K04503]
BCL2L1 (118618234): bcl-2-like protein 1 [K04570]
TGFBR1 (118629403): TGF-beta receptor type-1 [K04674; EC 2.7.11.30]
118630258: cyclin-dependent kinase 4 inhibitor B [K04685]
XIAP (118635819): E3 ubiquitin-protein ligase XIAP isoform X1 [K04725; EC 2.3.2.27]
ATM (118628940): serine-protein kinase ATM isoform X1 [K04728; EC 2.7.11.1]
NFKBIA (118617230): NF-kappa-B inhibitor alpha [K04734]
RELA (118628367): transcription factor p65 [K04735]
IL2RA (118632297): interleukin-2 receptor subunit alpha [K05068]
IL2RB (118624074): interleukin-2 receptor subunit beta isoform X1 [K05069]
IL2RG (118635917): cytokine receptor common subunit gamma [K05070]
IL15RA (118617636): interleukin-15 receptor subunit alpha isoform X1 [K05074]
TNFRSF13C (118624138): LOW QUALITY PROTEIN: tumor necrosis factor receptor superfamily member 13C [K05151]
IL6 (118620458): interleukin-6 isoform X1 [K05405]
CSF2 (118615980): granulocyte-macrophage colony-stimulating factor [K05427]
IL2 (118643998): interleukin-2 [K05429]
IL15 (118616314): interleukin-15 isoform X1 [K05433]
LTA (118621917): lymphotoxin-alpha [K05468]
ITGAL (118641577): integrin alpha-L isoform X1 [K05718]
TSPO2 (118621506): translocator protein 2 isoform X1 [K05770]
TSPO (118623609): translocator protein isoform X1 [K05770]
LCK (118626449): tyrosine-protein kinase Lck [K05856; EC 2.7.10.2]
VDAC1 (118615375): voltage-dependent anion-selective channel protein 1 [K05862]
118627971: voltage-dependent anion-selective channel protein 1-like [K05862]
SLC25A31 (118616075): ADP/ATP translocase 4 [K05863]
118620018: ADP/ATP translocase 3-like [K05863]
SLC25A4 (118622563): ADP/ATP translocase 1 [K05863]
SLC25A5 (118635791): ADP/ATP translocase 2 [K05863]
SLC25A6 (118636454): ADP/ATP translocase 3 [K05863]
CREB1 (118624959): cyclic AMP-responsive element-binding protein 1 isoform X1 [K05870]
KAT2B (118633591): histone acetyltransferase KAT2B isoform X1 [K06062; EC 2.3.1.48]
KAT2A (118634789): histone acetyltransferase KAT2A isoform X1 [K06062; EC 2.3.1.48]
PPP3R1 (118630745): calcineurin subunit B type 1 isoform X1 [K06268]
TLN1 (118629626): talin-1 [K06271]
TLN2 (118634272): talin-2 [K06271]
CD3D (118628139): T-cell surface glycoprotein CD3 delta chain [K06450]
CD3E (118628023): T-cell surface glycoprotein CD3 epsilon chain [K06451]
CD3G (118628028): T-cell surface glycoprotein CD3 gamma chain [K06452]
CD4 (118623896): T-cell surface glycoprotein CD4 [K06454]
ITGB2 (118617065): integrin beta-2 [K06464]
ICAM1 (118615517): intercellular adhesion molecule 1 isoform X1 [K06490]
RB1 (118622512): retinoblastoma-associated protein isoform X1 [K06618]
E2F3 (118626466): transcription factor E2F3 isoform X1 [K06620]
118629860: cyclin-dependent kinase inhibitor 2A [K06621]
CDKN2C (118626383): cyclin-dependent kinase 4 inhibitor C [K06622]
CDKN1A (118621843): cyclin-dependent kinase inhibitor 1 [K06625]
CCNE2 (118631401): G1/S-specific cyclin-E2 isoform X1 [K06626]
CCNE1 (118639006): G1/S-specific cyclin-E1 [K06626]
CCNA2 (118615544): cyclin-A2 [K06627]
CCNA1 (118622835): cyclin-A1 [K06627]
PTTG1 (118615473): securin isoform X1 [K06635]
BUB1B (118634820): mitotic checkpoint serine/threonine-protein kinase BUB1 beta isoform X1 [K06637; EC 2.7.11.1]
ATR (118616826): serine/threonine-protein kinase ATR isoform X1 [K06640; EC 2.7.11.1]
CHEK2 (118639835): serine/threonine-protein kinase Chk2 isoform X1 [K06641; EC 2.7.11.1]
MAD1L1 (118615422): mitotic spindle assembly checkpoint protein MAD1 isoform X1 [K06679]
NRP1 (118620162): neuropilin 1 [K06724]
118621148: MHC class I antigen [K06751]
118621233: MHC class I antigen [K06751]
118639188: MHC class I antigen [K06751]
118639189: MHC class I antigen [K06751]
118616804: MHC class II antigen [K06752]
118620843: MHC class II antigen [K06752]
118620932: MHC class II antigen [K06752]
118620976: MHC class II antigen [K06752]
118620987: MHC class II antigen [K06752]
118621079: MHC class II antigen [K06752]
118621122: MHC class II antigen [K06752]
118621193: MHC class II antigen [K06752]
118621486: MHC class II antigen [K06752]
118621915: MHC class II antigen [K06752]
118622019: MHC class II antigen [K06752]
IKBKB (118622317): inhibitor of nuclear factor kappa-B kinase subunit beta isoform X1 [K07209; EC 2.7.11.10]
IKBKG (118635619): NF-kappa-B essential modulator isoform X1 [K07210]
SLC2A1 (118626041): solute carrier family 2, facilitated glucose transporter member 1 isoform X1 [K07299]
KRAS (118624619): GTPase KRas isoform X1 [K07827]
NRAS (118637822): GTPase NRas [K07828]
RAN (118640207): GTP-binding nuclear protein Ran isoform X1 [K07936]
ADCY1 (118620164): adenylate cyclase type 1 [K08041; EC 4.6.1.1]
ADCY2 (118642779): adenylate cyclase type 2 [K08042; EC 4.6.1.1]
ADCY3 (118630645): adenylate cyclase type 3 [K08043; EC 4.6.1.1]
ADCY4 (118631458): adenylate cyclase type 4 [K08044; EC 4.6.1.1]
ADCY5 (118617134): adenylate cyclase type 5 isoform X1 [K08045; EC 4.6.1.1]
ADCY6 (118623920): adenylate cyclase type 6 isoform X1 [K08046; EC 4.6.1.1]
ADCY7 (118639510): adenylate cyclase type 7 isoform X1 [K08047; EC 4.6.1.1]
ADCY8 (118631528): adenylate cyclase type 8 isoform X1 [K08048; EC 4.6.1.1]
ADCY9 (118642221): adenylate cyclase type 9 [K08049; EC 4.6.1.1]
CANX (118644017): calnexin isoform X1 [K08054]
B2M (118632959): beta-2-microglobulin [K08055]
CALR (118616065): calreticulin [K08057]
NFYB (118624401): nuclear transcription factor Y subunit beta isoform X1 [K08065]
118631192: nuclear transcription factor Y subunit beta-like [K08065]
TRRAP (118616029): transformation/transcription domain-associated protein isoform X1 [K08874]
CREB5 (118620061): cyclic AMP-responsive element-binding protein 5 isoform X1 [K09047]
CREB3L3 (118615816): cyclic AMP-responsive element-binding protein 3-like protein 3 isoform X1 [K09048]
CREB3L2 (118620417): cyclic AMP-responsive element-binding protein 3-like protein 2 [K09048]
CREB3L1 (118628166): cyclic AMP-responsive element-binding protein 3-like protein 1 [K09048]
CREB3 (118629628): cyclic AMP-responsive element-binding protein 3 isoform X1 [K09048]
CREB3L4 (118637511): cyclic AMP-responsive element-binding protein 3-like protein 4 isoform X1 [K09048]
ATF6B (118621725): cyclic AMP-dependent transcription factor ATF-6 beta [K09049]
TCF3 (118643732): transcription factor E2-alpha isoform X1 [K09063]
EGR1 (118615352): early growth response protein 1 [K09203]
RELB (118639558): transcription factor RelB [K09253]
MSX2 (118615976): homeobox protein MSX-2 [K09341]
118631986: homeobox protein MSX-3-like [K09341]
MSX1 (118641416): homeobox protein MSX-1 [K09341]
E2F2 (118626004): transcription factor E2F2 isoform X1 [K09389]
SPI1 (118628102): transcription factor PU.1 isoform X1 [K09438]
CCND2 (118624468): G1/S-specific cyclin-D2 [K10151]
CCND3 (118621102): G1/S-specific cyclin-D3 isoform X1 [K10152]
118629905: T cell receptor alpha chain MC.7.G5-like [K10784]
118619714: uncharacterized protein LOC118619714 [K10785]
TERT (118641917): telomerase reverse transcriptase isoform X1 [K11126; EC 2.7.7.49]
JAK1 (118626049): tyrosine-protein kinase JAK1 [K11217; EC 2.7.10.2]
JAK3 (118615617): tyrosine-protein kinase JAK3 isoform X1 [K11218; EC 2.7.10.2]
118633839: signal transducer and activator of transcription 5A [K11223]
STAT5B (118634401): signal transducer and activator of transcription 5B isoform X1 [K11224]
KAT5 (118627932): histone acetyltransferase KAT5 isoform X1 [K11304; EC 2.3.1.48]
DLG1 (118617313): disks large homolog 1 isoform X1 [K12076]
ANAPC13 (118633221): anaphase-promoting complex subunit 13 [K12456]
EGR2 (118632339): E3 SUMO-protein ligase EGR2 isoform X1 [K12496]
TGFB1 (118638486): transforming growth factor beta-1 proprotein [K13375]
TGFB2 (118640680): transforming growth factor beta-2 proprotein isoform X1 [K13376]
TGFB3 (118633354): transforming growth factor beta-3 proprotein [K13377]
XPO1 (118630503): exportin-1 isoform X1 [K14290]
VDAC2 (118632500): voltage-dependent anion-selective channel protein 2 [K15040]
118615394: voltage-dependent anion-selective channel protein 3-like [K15041]
VDAC3 (118622548): voltage-dependent anion-selective channel protein 3 isoform X1 [K15041]
118635695: LOW QUALITY PROTEIN: voltage-dependent anion-selective channel protein 3-like [K15041]
RANBP3 (118643582): Ran-binding protein 3 [K15304]
VAC14 (118638980): protein VAC14 homolog isoform X1 [K15305]
RANBP1 (118639756): ran-specific GTPase-activating protein [K15306]
GPS2 (118634521): G protein pathway suppressor 2 [K15307]
ZFP36 (118638860): mRNA decay activator protein ZFP36 [K15308]
CRTC1 (118615182): CREB-regulated transcription coactivator 1 [K15309]
CRTC2 (118637757): CREB-regulated transcription coactivator 2 isoform X1 [K16333]
CRTC3 (118640820): CREB-regulated transcription coactivator 3 [K16334]
NFATC2 (118618225): nuclear factor of activated T-cells, cytoplasmic 2 isoform X1 [K17332]
NFATC3 (118639385): nuclear factor of activated T-cells, cytoplasmic 3 isoform X1 [K17333]
NFATC4 (118627722): nuclear factor of activated T-cells, cytoplasmic 4 [K17334]
E2F1 (118618748): transcription factor E2F1 [K17454]
CCNB2 (118639800): G2/mitotic-specific cyclin-B2 isoform X1 [K21770]
ETS2 (118617319): protein C-ets-2 isoform X1 [K21932]
SMAD3 (118638472): mothers against decapentaplegic homolog 3 [K23605]
ANAPC15 (118627612): anaphase-promoting complex subunit 15 isoform X1 [K25228]
118638149: anaphase-promoting complex subunit 15 [K25228]
118625725: anaphase-promoting complex subunit 16-like [K25229]
ANAPC16 (118632228): anaphase-promoting complex subunit 16 [K25229]
